# Rap1 signaling pathway - Arvicanthis niloticus (African grass rat)
KEGG pathway anu04015
Organism: Arvicanthis niloticus (African grass rat) (Eukaryotes > Animals > Mammals > Rodents)
Projected from a reference pathway through KEGG orthologs, so not all of it need apply to this organism.
Class: Environmental Information Processing > Signal transduction

Rap1 is a small GTPase that controls diverse processes, such as cell adhesion, cell-cell junction formation and cell polarity. Like all G proteins, Rap1 cycles between an inactive GDP-bound and an active GTP-bound conformation. A variety of extracellular signals control this cycle through the regulation of several unique guanine nucleotide exchange factors (GEFs) and GTPase activating proteins (GAPs). Rap1 plays a dominant role in the control of cell-cell and cell-matrix interactions by regulating the function of integrins and other adhesion molecules in various cell types. Rap1 also regulates MAP kinase (MAPK) activity in a manner highly dependent on the context of cell types.

Interactions and regulation (reference wiring, genes placed by orthology):
* Drd2/Cnr1 activates Gnai2 group (Gnai2, Gnai3, Gnai1, Gnao1).
* Calcium cation binds Calm1 group (Calm1, Calml4, Calm3, Calml3, Calml5, Calm2, 117715216 [CALM], 117722538 [CALM]).
* Calm1 group activates Adcy1 group (Adcy1, Adcy2, Adcy3, Adcy4, Adcy5, Adcy6, Adcy7, Adcy8, Adcy9).
* Adcy1 group activates 3',5'-Cyclic AMP.
* 3',5'-Cyclic AMP activates Rapgef3/Rapgef4.
* Rapgef3/Rapgef4 activates Rap1a/Rap1b.
* Mras inhibits Rapgef5.
* Rapgef5 activates Rap1a/Rap1b.
* GDP binds Rap1a/Rap1b.
* Dock4 activates Rap1a/Rap1b.
* Rap1gap activates Rap1a/Rap1b.
* Rap1a/Rap1b activates Apbb1ip, Arap3, the complex of Src + Farp2, the complex of Vav2/Vav1/Vav3 + Tiam1, Afdn, Krit1, Rgs14, Rassf5, Prkd2/Prkd3/Prkd1, Braf, Map2k3/Map2k6, Pik3cb group (Pik3cb, Pik3ca, Pik3cd, Pik3r3, Pik3r2, Pik3r1) and Plce1.
* Rap1a/Rap1b inhibits Id1 and Ralgds.
* Ralgds activates Rala/Ralb and Rac1/Rac2/Rac3.
* Id1 inhibits Thbs1.
* Arap3 activates Rhoa/117715446 [RHOA].
* Rhoa/117715446 [RHOA] activates Actb/Actg1.
* Apbb1ip activates Tln2/Tln1, Pfn2 group (Pfn2, Pfn1, Pfn3, Pfn4, 117694958 [PFN], 117702266 [PFN]) and Vasp group (Vasp, Enah, 117697035 [EVL], 117697271 [EVL]).
* Tln2/Tln1 activates Itga2b/Itgb3.
* Vasp group activates Actb/Actg1.
* Pfn2 group activates Actb/Actg1.
* The complex of Src + Farp2 activates Cdc42.
* Cdc42 activates Actb/Actg1 and the complex of Prkcz/Prkci + Pard6b/Pard6g/Pard6a + Pard3.
* Rassf5 activates Itgal group (Itgal, Itgam, Itgb2, Itgb1).
* Rgs14 activates Itgal group.
* Krit1 activates Ctnnb1.
* Ctnnb1 activates Cdh1.
* Afdn activates Ctnnd1.
* Afdn inhibits Sipa1.
* Sipa1 activates Rap1a/Rap1b.
* Ctnnd1 activates Cdh1.
* The complex of Vav2/Vav1/Vav3 + Tiam1 activates Rac1/Rac2/Rac3.
* Rac1/Rac2/Rac3 activates the complex of Prkcz/Prkci + Pard6b/Pard6g/Pard6a + Pard3.
* Pik3cb group activates Akt1/Akt2/Akt3.
* Map2k3/Map2k6 activates Mapk12 group (Mapk12, Mapk11, Mapk14, Mapk13).
* Braf activates Map2k1/Map2k2.
* Map2k1/Map2k2 activates Mapk3/Mapk1 by phosphorylation.
* Prkd2/Prkd3/Prkd1 activates Itgal group.
* F2r group (F2r, F2rl3, P2ry1, Lpar1, Lpar2, Lpar3, Lpar4, Lpar5, Adora2a, Adora2b, 117701157 [FPR1]) activates 117703732 [GNAS]/117703734 [GNAS] and Gnaq.
* Gnaq activates Plcb4 group (Plcb4, Plcb1, Plcb2, Plcb3).
* Plcb4 group activates Diacylglycerol and Calcium cation.
* Calcium cation activates Rasgrp2.
* Rasgrp2 activates Rap1a/Rap1b.
* Diacylglycerol activates Rasgrp3.
* Rasgrp3 activates Rap1a/Rap1b.
* 117703732 [GNAS]/117703734 [GNAS] activates Adcy1 group.
* Sipa1l1 activates Rap1a/Rap1b.
* Sipa1l2 activates Rap1a/Rap1b.
* Egf group (Egf, Fgf1, Fgf2, Fgf16, Fgf22, Fgf3, Fgf4, Fgf5, Fgf7, Fgf17, Fgf9, Fgf18, Fgf6, Fgf8, Fgf20, Fgf10, Fgf19, Fgf21, Fgf23, Ngf, Ins, Igf1, Pdgfa, Pdgfb, Pdgfd, Pdgfc, Csf1, Kitlg, Vegfa, Vegfb, Pgf, Vegfd, Vegfc, Hgf, Angpt1, Angpt2, Angpt4, Efna2, Efna1, Efna3, Efna4, Efna5, 117723507 [INS]) activates Egfr group (Egfr, Fgfr1, Fgfr2, Fgfr3, Fgfr4, Ngfr, Insr, Igf1r, Pdgfra, Pdgfrb, Csf1r, Kit, Flt1, Flt4, Kdr, Met, Tek, Epha2, 117700528 [KIT]).
* Egfr group activates Plcb4 group and Crk/Crkl.
* Crk/Crkl activates Rapgef1.
* Rapgef1 activates Rap1a/Rap1b.
* Cdh1 activates Rapgef1.
* Bcar1 activates Crk/Crkl.
* Ctnnb1 activates Magi1/Magi2/Magi3.
* Magi1/Magi2/Magi3 activates Rapgef2/Rapgef6.
* Rapgef2/Rapgef6 activates Rap1a/Rap1b.
* Lat activates the complex of Lcp2 + Fyb1 + Skap1.
* Plcg1 activates Diacylglycerol and Calcium cation.
* Diacylglycerol activates Prkca/Prkcb/Prkcg.
* Prkca/Prkcb/Prkcg activates Prkd2/Prkd3/Prkd1.
* Prkd2/Prkd3/Prkd1 activates Rap1a/Rap1b.
* The complex of Lcp2 + Skap1 activates Rap1a/Rap1b.
* GTP binds Rap1a/Rap1b.
* Hras group (Hras, Kras, Nras, Rras) activates Braf, Raf1 and Plce1.
* Hras group binds GTP.
* Raf1 activates Map2k1/Map2k2.

Genes:
* Ctnnb1 (117693212): catenin beta-1 [K02105]
* Gnai2 (117693315): guanine nucleotide-binding protein G(i) subunit alpha-2 [K04630]
* Mras (117693357): ras-related protein M-Ras [K07831]
* Pik3cb (117693421): phosphatidylinositol 4,5-bisphosphate 3-kinase catalytic subunit beta isoform [K00922; EC 2.7.1.153]
* Mapk3 (117693439): mitogen-activated protein kinase 3 [K04371; EC 2.7.11.24]
* Lat (117693614): linker for activation of T-cells family member 1 [K07362]
* Lpar4 (117694628): lysophosphatidic acid receptor 4 [K04275]
* Fgf16 (117694706): fibroblast growth factor 16 [K04358]
* 117694958: profilin-1-like [K05759]
* Vegfd (117695345): vascular endothelial growth factor D isoform X1 [K05449]
* Fgf19 (117695519): fibroblast growth factor 19 [K22603]
* Efna2 (117696126): ephrin-A2 [K05462]
* Map2k2 (117696143): dual specificity mitogen-activated protein kinase kinase 2 isoform X1 [K04369; EC 2.7.12.2]
* Kitlg (117696325): kit ligand isoform X1 [K05461]
* Rap1b (117696422): ras-related protein Rap-1b [K07836]
* Fgf22 (117696425): fibroblast growth factor 22 [K04358]
* Igf1 (117696437): insulin-like growth factor I isoform X1 [K05459]
* Fgf3 (117696768): fibroblast growth factor 3 [K04358]
* Fgf4 (117697008): fibroblast growth factor 4 [K04358]
* 117697035: Ena/VASP-like protein [K23487]
* Sipa1l1 (117697183): signal-induced proliferation-associated 1-like protein 1 isoform X1 [K17701]
* Rapgef5 (117697248): rap guanine nucleotide exchange factor 5 [K08019]
* 117697271: Ena/VASP-like protein [K23487]
* Pgf (117697288): placenta growth factor [K16859]
* Calm1 (117697522): calmodulin-1 [K02183]
* Akt1 (117697536): RAC-alpha serine/threonine-protein kinase isoform X1 [K04456; EC 2.7.11.1]
* Flt1 (117697779): vascular endothelial growth factor receptor 1 isoform X1 [K05096; EC 2.7.10.1]
* Fgf21 (117697847): fibroblast growth factor 21 [K22429]
* Rac1 (117697870): ras-related C3 botulinum toxin substrate 1 isoform X1 [K04392]
* Insr (117697878): insulin receptor isoform X1 [K04527; EC 2.7.10.1]
* Actb (117697924): actin, cytoplasmic 1 [K05692]
* Pdgfa (117698163): platelet-derived growth factor subunit A isoform X1 [K04359]
* Cnr1 (117698678): cannabinoid receptor 1 [K04277]
* Map2k1 (117699009): dual specificity mitogen-activated protein kinase kinase 1 [K04368; EC 2.7.12.2]
* Calml4 (117699053): calmodulin-like protein 4 isoform X1 [K02183]
* Drd2 (117699462): D(2) dopamine receptor isoform X1 [K04145]
* Tln2 (117699524): talin-2 [K06271]
* Pdgfd (117699878): platelet-derived growth factor D [K05450]
* Fgf5 (117699942): fibroblast growth factor 5 [K04358]
* Afdn (117700252): afadin isoform X1 [K05702]
* F2r (117700330): proteinase-activated receptor 1 [K03914]
* Prkd2 (117700429): serine/threonine-protein kinase D2 [K06070; EC 2.7.11.13]
* Calm3 (117700456): calmodulin-3 [K02183]
* 117700528: LOW QUALITY PROTEIN: mast/stem cell growth factor receptor Kit-like [K05091; EC 2.7.10.1]
* Prkcg (117701003): protein kinase C gamma type isoform X1 [K19663; EC 2.7.11.13]
* 117701157: fMet-Leu-Phe receptor isoform X1 [K04172]
* 117702266: profilin-1 [K05759]
* Rapgef1 (117703002): rap guanine nucleotide exchange factor 1 isoform X4 [K06277]
* Plcb4 (117703017): 1-phosphatidylinositol 4,5-bisphosphate phosphodiesterase beta-4 isoform X8 [K05858; EC 3.1.4.11]
* Rapgef4 (117703098): rap guanine nucleotide exchange factor 4 isoform X1 [K04351]
* Plcb1 (117703351): LOW QUALITY PROTEIN: 1-phosphatidylinositol 4,5-bisphosphate phosphodiesterase beta-1 [K05858; EC 3.1.4.11]
* Plcg1 (117703352): 1-phosphatidylinositol 4,5-bisphosphate phosphodiesterase gamma-1 [K01116; EC 3.1.4.11]
* Src (117703400): proto-oncogene tyrosine-protein kinase Src isoform X1 [K05704; EC 2.7.10.2]
* Fgf7 (117703422): fibroblast growth factor 7 [K04358]
* Ralgds (117703478): ral guanine nucleotide dissociation stimulator isoform X1 [K08732]
* Plcb2 (117703529): 1-phosphatidylinositol 4,5-bisphosphate phosphodiesterase beta-2 isoform X2 [K05858; EC 3.1.4.11]
* Id1 (117703531): DNA-binding protein inhibitor ID-1 isoform X1 [K04680]
* Angpt4 (117703641): angiopoietin-4 [K05467]
* 117703732: guanine nucleotide-binding protein G(s) subunit alpha [K04632]
* 117703734: guanine nucleotide-binding protein G(s) subunit alpha [K04632]
* Vav2 (117703912): guanine nucleotide exchange factor VAV2 isoform X1 [K05730]
* Ctnnd1 (117703972): catenin delta-1 isoform X1 [K05690]
* Thbs1 (117704005): thrombospondin-1 isoform X1 [K16857]
* Fgfr2 (117704198): fibroblast growth factor receptor 2 isoform X1 [K05093; EC 2.7.10.1]
* Pard6b (117704526): partitioning defective 6 homolog beta isoform X1 [K06093]
* Adcy4 (117704978): adenylate cyclase type 4 isoform X1 [K08044; EC 4.6.1.1]
* Plce1 (117704993): 1-phosphatidylinositol 4,5-bisphosphate phosphodiesterase epsilon-1 isoform X3 [K05860; EC 3.1.4.11]
* Rras (117705110): ras-related protein R-Ras [K07829]
* Vav1 (117705309): proto-oncogene vav isoform X1 [K05730]
* Gnaq (117705469): guanine nucleotide-binding protein G(q) subunit alpha [K04634]
* Fgf17 (117705560): fibroblast growth factor 17 isoform X1 [K04358]
* Sipa1l3 (117705590): signal-induced proliferation-associated 1-like protein 3 isoform X1 [K17703]
* Fgf9 (117706309): fibroblast growth factor 9 [K04358]
* Ngf (117706566): beta-nerve growth factor [K02582]
* Akt2 (117706636): RAC-beta serine/threonine-protein kinase isoform X1 [K04456; EC 2.7.11.1]
* Pik3ca (117706649): phosphatidylinositol 4,5-bisphosphate 3-kinase catalytic subunit alpha isoform [K00922; EC 2.7.1.153]
* Hras (117706664): GTPase HRas isoform X1 [K02833]
* Fgf2 (117706759): fibroblast growth factor 2 [K18497]
* Magi3 (117706806): membrane-associated guanylate kinase, WW and PDZ domain-containing protein 3 isoform X1 [K06112]
* Gnai3 (117706851): guanine nucleotide-binding protein G(i) subunit alpha [K04630]
* Prkci (117706861): protein kinase C iota type [K06069; EC 2.7.11.13]
* Csf1 (117706885): macrophage colony-stimulating factor 1 isoform X1 [K05453]
* Nras (117706966): GTPase NRas [K07828]
* Vav3 (117707010): guanine nucleotide exchange factor VAV3 isoform X1 [K05730]
* Pfn2 (117707025): profilin-2 isoform X1 [K05759]
* Efna1 (117707050): ephrin-A1 [K05462]
* Efna3 (117707051): ephrin-A3 isoform X1 [K05462]
* Efna4 (117707085): ephrin-A4 [K05462]
* P2ry1 (117707132): P2Y purinoceptor 1 [K04270]
* Rapgef2 (117707165): rap guanine nucleotide exchange factor 2 isoform X1 [K08018]
* Lpar3 (117707186): lysophosphatidic acid receptor 3 [K04294]
* Egf (117707556): pro-epidermal growth factor isoform X1 [K04357]
* Rap1a (117707587): ras-related protein Rap-1A [K04353]
* Pdgfc (117707723): platelet-derived growth factor C isoform X1 [K05450]
* Prkcz (117708435): protein kinase C zeta type isoform X1 [K18952; EC 2.7.11.13]
* Cdc42 (117708461): cell division control protein 42 homolog isoform X1 [K04393]
* Rap1gap (117708509): rap1 GTPase-activating protein 1 isoform X1 [K17700]
* Pik3r3 (117708961): phosphatidylinositol 3-kinase regulatory subunit gamma isoform X1 [K02649]
* Pik3cd (117708986): phosphatidylinositol 4,5-bisphosphate 3-kinase catalytic subunit delta isoform isoform X1 [K00922; EC 2.7.1.153]
* Tln1 (117709012): talin-1 [K06271]
* Epha2 (117709018): ephrin type-A receptor 2 [K05103; EC 2.7.10.1]
* Tek (117709160): angiopoietin-1 receptor isoform X1 [K05121; EC 2.7.10.1]
* Lpar1 (117709214): lysophosphatidic acid receptor 1 isoform X1 [K04289]
* Itga2b (117709947): integrin alpha-IIb [K06476]
* Prkca (117709948): protein kinase C alpha type isoform X1 [K02677; EC 2.7.11.13]
* Rasgrp2 (117709994): RAS guanyl-releasing protein 2 isoform X1 [K12361]
* Grin1 (117710141): glutamate receptor ionotropic, NMDA 1 isoform X1 [K05208]
* Crk (117710148): adapter molecule crk isoform X1 [K04438]
* Skap1 (117710231): src kinase-associated phosphoprotein 1 [K17699]
* Map2k3 (117710465): dual specificity mitogen-activated protein kinase kinase 3 isoform X1 [K04432; EC 2.7.12.2]
* Pfn1 (117710671): profilin-1 [K05759]
* Adcy9 (117710708): adenylate cyclase type 9 [K08049; EC 4.6.1.1]
* Rac3 (117710799): ras-related C3 botulinum toxin substrate 3 [K07861]
* Map2k6 (117710811): dual specificity mitogen-activated protein kinase kinase 6 isoform X1 [K04433; EC 2.7.12.2]
* Itgb3 (117710850): integrin beta-3 [K06493]
* Actg1 (117710865): actin, cytoplasmic 2 [K05692]
* Adora2b (117710870): adenosine receptor A2b [K04267]
* Itgal (117710925): integrin alpha-L isoform X1 [K05718]
* Fgf18 (117710953): fibroblast growth factor 18 [K04358]
* Flt4 (117710955): vascular endothelial growth factor receptor 3 [K05097; EC 2.7.10.1]
* Lcp2 (117711096): lymphocyte cytosolic protein 2 isoform X1 [K07361]
* Rapgef6 (117711427): rap guanine nucleotide exchange factor 6 isoform X1 [K08020]
* Ngfr (117711825): tumor necrosis factor receptor superfamily member 16 [K02583]
* Plcb3 (117712005): 1-phosphatidylinositol 4,5-bisphosphate phosphodiesterase beta-3 isoform X1 [K05858; EC 3.1.4.11]
* Grin2a (117712027): glutamate receptor ionotropic, NMDA 2A [K05209]
* Itgam (117712470): integrin alpha-M isoform X1 [K06461]
* Fgfr3 (117712554): fibroblast growth factor receptor 3 isoform X1 [K05094; EC 2.7.10.1]
* Adcy1 (117712590): adenylate cyclase type 1 isoform X1 [K08041; EC 4.6.1.1]
* Egfr (117712744): epidermal growth factor receptor [K04361; EC 2.7.10.1]
* Pdgfra (117712829): platelet-derived growth factor receptor alpha [K04363; EC 2.7.10.1]
* Kdr (117712867): vascular endothelial growth factor receptor 2 [K05098; EC 2.7.10.1]
* Kit (117713018): mast/stem cell growth factor receptor Kit isoform X1 [K05091; EC 2.7.10.1]
* Calml3 (117713333): calmodulin-like protein 3 [K02183]
* Apbb1ip (117713496): amyloid beta A4 precursor protein-binding family B member 1-interacting protein [K17704]
* Fgfr4 (117713886): fibroblast growth factor receptor 4 isoform X1 [K05095; EC 2.7.10.1]
* Calml5 (117713892): calmodulin-like protein 5 [K02183]
* Pfn3 (117713902): profilin-3 [K05759]
* Rgs14 (117714048): regulator of G-protein signaling 14 isoform X1 [K17706]
* Rala (117714072): ras-related protein Ral-A [K07834]
* Magi1 (117714733): membrane-associated guanylate kinase, WW and PDZ domain-containing protein 1 isoform X1 [K05631]
* Kras (117714902): GTPase KRas isoform X1 [K07827]
* Lpar5 (117714911): lysophosphatidic acid receptor 5 [K08390]
* Grin2b (117715132): glutamate receptor ionotropic, NMDA 2B [K05210]
* 117715216: calmodulin [K02183]
* 117715446: Ras homolog gene family, member A [K04513]
* Raf1 (117715476): RAF proto-oncogene serine/threonine-protein kinase isoform X2 [K04366; EC 2.7.11.1]
* Fgf6 (117715525): fibroblast growth factor 6 [K04358]
* Fgf23 (117715613): fibroblast growth factor 23 [K22428]
* Fgf8 (117715766): fibroblast growth factor 8 isoform X1 [K04358]
* Igf1r (117715978): insulin-like growth factor 1 receptor [K05087; EC 2.7.10.1]
* Vegfb (117716334): vascular endothelial growth factor B isoform X1 [K16858]
* Rassf5 (117716499): ras association domain-containing protein 5 isoform X1 [K08015]
* Ralb (117716566): ras-related protein Ral-B [K07835]
* Pfn4 (117716764): profilin-4 [K05759]
* Prkd3 (117716771): serine/threonine-protein kinase D3 [K06070; EC 2.7.11.13]
* Adcy3 (117716811): adenylate cyclase type 3 isoform X1 [K08043; EC 4.6.1.1]
* Calm2 (117716931): calmodulin-2 [K02183]
* Prkcb (117717067): protein kinase C beta type isoform X1 [K19662; EC 2.7.11.13]
* Dock4 (117717096): dedicator of cytokinesis protein 4 [K17697]
* Prkd1 (117717167): serine/threonine-protein kinase D1 isoform X1 [K06070; EC 2.7.11.13]
* Rasgrp3 (117717216): ras guanyl-releasing protein 3 isoform X1 [K12362]
* Vasp (117717352): vasodilator-stimulated phosphoprotein isoform X1 [K06274]
* Mapk1 (117717711): mitogen-activated protein kinase 1 [K04371; EC 2.7.11.24]
* Adcy5 (117717749): adenylate cyclase type 5 [K08045; EC 4.6.1.1]
* Crkl (117717801): crk-like protein isoform X1 [K04438]
* Tiam1 (117717813): LOW QUALITY PROTEIN: T-lymphoma invasion and metastasis-inducing protein 1 [K05731]
* Pdgfb (117718445): platelet-derived growth factor subunit B [K17386]
* Adcy6 (117718589): adenylate cyclase type 6 [K08046; EC 4.6.1.1]
* Mapk12 (117718601): mitogen-activated protein kinase 12 isoform X1 [K04441; EC 2.7.11.24]
* Mapk11 (117718602): mitogen-activated protein kinase 11 [K04441; EC 2.7.11.24]
* Adcy8 (117718712): adenylate cyclase type 8 isoform X1 [K08048; EC 4.6.1.1]
* Rac2 (117718817): ras-related C3 botulinum toxin substrate 2 [K07860]
* Rapgef3 (117719035): rap guanine nucleotide exchange factor 3 [K08014]
* Angpt1 (117719114): angiopoietin-1 isoform X1 [K05465]
* Pdgfrb (117719688): platelet-derived growth factor receptor beta isoform X1 [K05089; EC 2.7.10.1]
* Arap3 (117719827): arf-GAP with Rho-GAP domain, ANK repeat and PH domain-containing protein 3 [K12490]
* Pard6g (117720011): partitioning defective 6 homolog gamma [K06093]
* Fgf1 (117720104): fibroblast growth factor 1 isoform X1 [K18496]
* Csf1r (117720183): macrophage colony-stimulating factor 1 receptor [K05090; EC 2.7.10.1]
* Magi2 (117720485): membrane-associated guanylate kinase, WW and PDZ domain-containing protein 2 [K05629]
* Met (117720551): hepatocyte growth factor receptor [K05099; EC 2.7.10.1]
* Krit1 (117720554): krev interaction trapped protein 1 [K17705]
* Hgf (117720586): hepatocyte growth factor isoform X1 [K05460]
* Gnai1 (117720623): guanine nucleotide-binding protein G(i) subunit alpha-1 [K04630]
* Braf (117721084): serine/threonine-protein kinase B-raf isoform X10 [K04365; EC 2.7.11.1]
* Vegfc (117721236): vascular endothelial growth factor C [K05449]
* Enah (117721397): protein enabled homolog isoform X1 [K05746]
* Akt3 (117721481): RAC-gamma serine/threonine-protein kinase isoform X1 [K04456; EC 2.7.11.1]
* Angpt2 (117721576): angiopoietin-2 [K05466]
* Fgf20 (117721842): fibroblast growth factor 20 [K04358]
* Lpar2 (117721947): lysophosphatidic acid receptor 2 [K04291]
* Pik3r2 (117721973): phosphatidylinositol 3-kinase regulatory subunit beta isoform X1 [K02649]
* F2rl3 (117721980): proteinase-activated receptor 4 [K04236]
* Fgfr1 (117722071): fibroblast growth factor receptor 1 isoform X1 [K04362; EC 2.7.10.1]
* Vegfa (117722213): vascular endothelial growth factor A isoform X1 [K05448]
* Farp2 (117722317): FERM, ARHGEF and pleckstrin domain-containing protein 2 isoform X1 [K06082]
* Efna5 (117722397): ephrin-A5 isoform X1 [K05462]
* 117722538: calmodulin [K02183]
* Sipa1 (117722663): signal-induced proliferation-associated protein 1 [K08013]
* Pard3 (117722857): partitioning defective 3 homolog isoform X1 [K04237]
* Ins (117722990): insulin [K04526]
* Gnao1 (117722995): guanine nucleotide-binding protein G(o) subunit alpha isoform X1 [K04534]
* Cdh1 (117722998): cadherin-1 [K05689]
* Bcar1 (117723039): breast cancer anti-estrogen resistance protein 1 isoform X1 [K05726]
* Itgb1 (117723085): integrin beta-1 [K05719]
* Sipa1l2 (117723177): signal-induced proliferation-associated 1-like protein 2 isoform X1 [K17702]
* Pard6a (117723270): partitioning defective 6 homolog alpha isoform X1 [K06093]
* Adcy7 (117723273): adenylate cyclase type 7 [K08047; EC 4.6.1.1]
* 117723507: insulin [K04526]
* Adcy2 (117723703): adenylate cyclase type 2 [K08042; EC 4.6.1.1]
* Pik3r1 (117723761): phosphatidylinositol 3-kinase regulatory subunit alpha isoform X2 [K02649]
* Fyb1 (117723975): FYN-binding protein 1 [K17698]
* Fgf10 (117724025): fibroblast growth factor 10 [K04358]
* Mapk14 (117724304): mitogen-activated protein kinase 14 isoform X1 [K04441; EC 2.7.11.24]
* Mapk13 (117724423): mitogen-activated protein kinase 13 [K04441; EC 2.7.11.24]
* Adora2a (117724452): adenosine receptor A2a [K04266]
* Itgb2 (117724530): integrin beta-2 [K06464]
* Rhoa (117725075): transforming protein RhoA [K04513]

Compounds on the reference map, across all species:
GDP; GTP; Calcium cation; Diacylglycerol; 3',5'-Cyclic AMP

Related pathways:
* MAPK signaling pathway; Ras signaling pathway; Calcium signaling pathway; PI3K-Akt signaling pathway; Focal adhesion; Adherens junction; T cell receptor signaling pathway; Regulation of actin cytoskeleton
